# Fatty acid degradation - Pseudomonas brenneri
KEGG pathway pbre00071
Organism: Pseudomonas brenneri (Prokaryotes > Bacteria > other Gammaproteobacteria > Pseudomonas)
The steps and any description are KEGG's general ones. This genome's genes are matched to them by orthology.
Class: Metabolism > Lipid metabolism

[beta-Oxidation (module M00087, complete in this genome)]
(1) Palmitoyl-CoA => trans-Hexadec-2-enoyl-CoA. Palmitoyl-CoA + FAD <=> trans-Hexadec-2-enoyl-CoA + FADH2 (R01279, EC 1.3.8.7, 1.3.8.8, 1.3.99.-). Catalysed by acyl-CoA dehydrogenase: QDY63_12275, QDY63_13685, QDY63_20895; long-chain-acyl-CoA dehydrogenase: QDY63_24880; acyl-CoA dehydrogenase: QDY63_09805, QDY63_13440.
(2) trans-Hexadec-2-enoyl-CoA <=> (S)-3-Hydroxyhexadecanoyl-CoA. (S)-3-Hydroxyhexadecanoyl-CoA <=> trans-Hexadec-2-enoyl-CoA + H2O (R04738, EC 4.2.1.17). Catalysed by enoyl-CoA hydratase: QDY63_15275; 3-hydroxyacyl-CoA dehydrogenase / enoyl-CoA hydratase / 3-hydroxybutyryl-CoA epimerase: QDY63_21380; 3-hydroxyacyl-CoA dehydrogenase / enoyl-CoA hydratase / 3-hydroxybutyryl-CoA epimerase / enoyl-CoA isomerase: fadB (QDY63_20670).
(3) (S)-3-Hydroxyhexadecanoyl-CoA <=> 3-Oxopalmitoyl-CoA. (S)-3-Hydroxyhexadecanoyl-CoA + NAD+ <=> 3-Oxopalmitoyl-CoA + NADH + H+ (R04737, EC 1.1.1.35). Catalysed by 3-hydroxyacyl-CoA dehydrogenase / enoyl-CoA hydratase / 3-hydroxybutyryl-CoA epimerase: QDY63_21380; 3-hydroxyacyl-CoA dehydrogenase / enoyl-CoA hydratase / 3-hydroxybutyryl-CoA epimerase / enoyl-CoA isomerase: fadB; 3-hydroxyacyl-CoA dehydrogenase: QDY63_08215.
(4) 3-Oxopalmitoyl-CoA <=> Tetradecanoyl-CoA + Acetyl-CoA. Tetradecanoyl-CoA + Acetyl-CoA <=> CoA + 3-Oxopalmitoyl-CoA (R03991, EC 2.3.1.16). Catalysed by acetyl-CoA acyltransferase: QDY63_08265, QDY63_20120, fadA (QDY63_20665).
(5) Tetradecanoyl-CoA => trans-Tetradec-2-enoyl-CoA. Tetradecanoyl-CoA + FAD <=> trans-Tetradec-2-enoyl-CoA + FADH2 (R03990, EC 1.3.8.7, 1.3.8.8, 1.3.99.-). Catalysed by acyl-CoA dehydrogenase: QDY63_12275, QDY63_13685, QDY63_20895; long-chain-acyl-CoA dehydrogenase: QDY63_24880; acyl-CoA dehydrogenase: QDY63_09805, QDY63_13440.
(6) trans-Tetradec-2-enoyl-CoA <=> (S)-3-Hydroxytetradecanoyl-CoA. (S)-3-Hydroxytetradecanoyl-CoA <=> trans-Tetradec-2-enoyl-CoA + H2O (R04740, EC 4.2.1.17). Catalysed by enoyl-CoA hydratase: QDY63_15275; 3-hydroxyacyl-CoA dehydrogenase / enoyl-CoA hydratase / 3-hydroxybutyryl-CoA epimerase: QDY63_21380; 3-hydroxyacyl-CoA dehydrogenase / enoyl-CoA hydratase / 3-hydroxybutyryl-CoA epimerase / enoyl-CoA isomerase: fadB.
(7) (S)-3-Hydroxytetradecanoyl-CoA <=> 3-Oxotetradecanoyl-CoA. (S)-3-Hydroxytetradecanoyl-CoA + NAD+ <=> 3-Oxotetradecanoyl-CoA + NADH (R04739, EC 1.1.1.35). Catalysed by 3-hydroxyacyl-CoA dehydrogenase / enoyl-CoA hydratase / 3-hydroxybutyryl-CoA epimerase: QDY63_21380; 3-hydroxyacyl-CoA dehydrogenase / enoyl-CoA hydratase / 3-hydroxybutyryl-CoA epimerase / enoyl-CoA isomerase: fadB; 3-hydroxyacyl-CoA dehydrogenase: QDY63_08215.
(8) 3-Oxotetradecanoyl-CoA <=> Lauroyl-CoA + Acetyl-CoA. Lauroyl-CoA + Acetyl-CoA <=> CoA + 3-Oxotetradecanoyl-CoA (R03858, EC 2.3.1.16). Catalysed by acetyl-CoA acyltransferase: QDY63_08265, QDY63_20120, fadA.
(9) Lauroyl-CoA => 2-trans-Dodecenoyl-CoA. Lauroyl-CoA + FAD <=> 2-trans-Dodecenoyl-CoA + FADH2 (R03857, EC 1.3.8.7, 1.3.8.8, 1.3.99.-). Catalysed by acyl-CoA dehydrogenase: QDY63_12275, QDY63_13685, QDY63_20895; long-chain-acyl-CoA dehydrogenase: QDY63_24880; acyl-CoA dehydrogenase: QDY63_09805, QDY63_13440.
(10) 2-trans-Dodecenoyl-CoA <=> (S)-3-Hydroxydodecanoyl-CoA. (S)-3-Hydroxydodecanoyl-CoA <=> 2-trans-Dodecenoyl-CoA + H2O (R04170, EC 4.2.1.17). Catalysed by enoyl-CoA hydratase: QDY63_15275; 3-hydroxyacyl-CoA dehydrogenase / enoyl-CoA hydratase / 3-hydroxybutyryl-CoA epimerase: QDY63_21380; 3-hydroxyacyl-CoA dehydrogenase / enoyl-CoA hydratase / 3-hydroxybutyryl-CoA epimerase / enoyl-CoA isomerase: fadB.
(11) (S)-3-Hydroxydodecanoyl-CoA <=> 3-Oxododecanoyl-CoA. (S)-3-Hydroxydodecanoyl-CoA + NAD+ <=> 3-Oxododecanoyl-CoA + NADH + H+ (R04741, EC 1.1.1.35). Catalysed by 3-hydroxyacyl-CoA dehydrogenase / enoyl-CoA hydratase / 3-hydroxybutyryl-CoA epimerase: QDY63_21380; 3-hydroxyacyl-CoA dehydrogenase / enoyl-CoA hydratase / 3-hydroxybutyryl-CoA epimerase / enoyl-CoA isomerase: fadB; 3-hydroxyacyl-CoA dehydrogenase: QDY63_08215.
(12) 3-Oxododecanoyl-CoA <=> Decanoyl-CoA + Acetyl-CoA. Decanoyl-CoA + Acetyl-CoA <=> CoA + 3-Oxododecanoyl-CoA (R04742, EC 2.3.1.16). Catalysed by acetyl-CoA acyltransferase: QDY63_08265, QDY63_20120, fadA.
(13) Decanoyl-CoA => trans-Dec-2-enoyl-CoA. Decanoyl-CoA + FAD <=> trans-Dec-2-enoyl-CoA + FADH2 (R04754, EC 1.3.8.7, 1.3.8.8, 1.3.99.-). Catalysed by acyl-CoA dehydrogenase: QDY63_12275, QDY63_13685, QDY63_20895; long-chain-acyl-CoA dehydrogenase: QDY63_24880; acyl-CoA dehydrogenase: QDY63_09805, QDY63_13440.
(14) trans-Dec-2-enoyl-CoA <=> (S)-Hydroxydecanoyl-CoA. (S)-Hydroxydecanoyl-CoA <=> trans-Dec-2-enoyl-CoA + H2O (R04744, EC 4.2.1.17). Catalysed by enoyl-CoA hydratase: QDY63_15275; 3-hydroxyacyl-CoA dehydrogenase / enoyl-CoA hydratase / 3-hydroxybutyryl-CoA epimerase: QDY63_21380; 3-hydroxyacyl-CoA dehydrogenase / enoyl-CoA hydratase / 3-hydroxybutyryl-CoA epimerase / enoyl-CoA isomerase: fadB.
(15) (S)-Hydroxydecanoyl-CoA <=> 3-Oxodecanoyl-CoA. (S)-Hydroxydecanoyl-CoA + NAD+ <=> 3-Oxodecanoyl-CoA + NADH + H+ (R04743, EC 1.1.1.35). Catalysed by 3-hydroxyacyl-CoA dehydrogenase: QDY63_08215.
(16) 3-Oxodecanoyl-CoA <=> Octanoyl-CoA + Acetyl-CoA. Octanoyl-CoA + Acetyl-CoA <=> CoA + 3-Oxodecanoyl-CoA (R03778, EC 2.3.1.16). Catalysed by acetyl-CoA acyltransferase: QDY63_08265, QDY63_20120, fadA.
(17) Octanoyl-CoA => trans-Oct-2-enoyl-CoA. Octanoyl-CoA + FAD <=> trans-Oct-2-enoyl-CoA + FADH2 (R03777, EC 1.3.8.7, 1.3.8.8, 1.3.99.-). Catalysed by acyl-CoA dehydrogenase: QDY63_12275, QDY63_13685, QDY63_20895; long-chain-acyl-CoA dehydrogenase: QDY63_24880; acyl-CoA dehydrogenase: QDY63_09805, QDY63_13440.
(18) trans-Oct-2-enoyl-CoA <=> (S)-3-Hydroxyoctanoyl-CoA. (S)-3-Hydroxyoctanoyl-CoA <=> trans-Oct-2-enoyl-CoA + H2O (R04746, EC 4.2.1.17). Catalysed by enoyl-CoA hydratase: QDY63_15275; 3-hydroxyacyl-CoA dehydrogenase / enoyl-CoA hydratase / 3-hydroxybutyryl-CoA epimerase: QDY63_21380; 3-hydroxyacyl-CoA dehydrogenase / enoyl-CoA hydratase / 3-hydroxybutyryl-CoA epimerase / enoyl-CoA isomerase: fadB.
(19) (S)-3-Hydroxyoctanoyl-CoA <=> 3-Oxooctanoyl-CoA. (S)-3-Hydroxyoctanoyl-CoA + NAD+ <=> 3-Oxooctanoyl-CoA + NADH + H+ (R04745, EC 1.1.1.35). Catalysed by 3-hydroxyacyl-CoA dehydrogenase / enoyl-CoA hydratase / 3-hydroxybutyryl-CoA epimerase: QDY63_21380; 3-hydroxyacyl-CoA dehydrogenase / enoyl-CoA hydratase / 3-hydroxybutyryl-CoA epimerase / enoyl-CoA isomerase: fadB; 3-hydroxyacyl-CoA dehydrogenase: QDY63_08215.
(20) 3-Oxooctanoyl-CoA <=> Hexanoyl-CoA + Acetyl-CoA. Hexanoyl-CoA + Acetyl-CoA <=> CoA + 3-Oxooctanoyl-CoA (R04747, EC 2.3.1.16). Catalysed by acetyl-CoA acyltransferase: QDY63_08265, QDY63_20120, fadA.
(21) Hexanoyl-CoA => trans-Hex-2-enoyl-CoA. Hexanoyl-CoA + FAD <=> trans-Hex-2-enoyl-CoA + FADH2 (R04751, EC 1.3.8.1, 1.3.8.7, 1.3.8.8, 1.3.99.-). Catalysed by butyryl-CoA dehydrogenase: QDY63_15270; acyl-CoA dehydrogenase: QDY63_12275, QDY63_13685, QDY63_20895; long-chain-acyl-CoA dehydrogenase: QDY63_24880; acyl-CoA dehydrogenase: QDY63_09805, QDY63_13440.
(22) trans-Hex-2-enoyl-CoA <=> (S)-Hydroxyhexanoyl-CoA. (S)-Hydroxyhexanoyl-CoA <=> trans-Hex-2-enoyl-CoA + H2O (R04749, EC 4.2.1.17). Catalysed by enoyl-CoA hydratase: QDY63_15275; 3-hydroxyacyl-CoA dehydrogenase / enoyl-CoA hydratase / 3-hydroxybutyryl-CoA epimerase: QDY63_21380; 3-hydroxyacyl-CoA dehydrogenase / enoyl-CoA hydratase / 3-hydroxybutyryl-CoA epimerase / enoyl-CoA isomerase: fadB.
(23) (S)-Hydroxyhexanoyl-CoA <=> 3-Oxohexanoyl-CoA. (S)-Hydroxyhexanoyl-CoA + NAD+ <=> 3-Oxohexanoyl-CoA + NADH + H+ (R04748, EC 1.1.1.35). Catalysed by 3-hydroxyacyl-CoA dehydrogenase / enoyl-CoA hydratase / 3-hydroxybutyryl-CoA epimerase: QDY63_21380; 3-hydroxyacyl-CoA dehydrogenase / enoyl-CoA hydratase / 3-hydroxybutyryl-CoA epimerase / enoyl-CoA isomerase: fadB; 3-hydroxyacyl-CoA dehydrogenase: QDY63_08215.
(24) 3-Oxohexanoyl-CoA <=> Butanoyl-CoA + Acetyl-CoA. Acetyl-CoA + Butanoyl-CoA <=> CoA + 3-Oxohexanoyl-CoA (R01177, EC 2.3.1.16, 2.3.1.9). Catalysed by acetyl-CoA C-acetyltransferase: QDY63_04600, QDY63_12400, QDY63_13455, QDY63_15265, QDY63_21385; acetyl-CoA acyltransferase: QDY63_08265, QDY63_20120, fadA.
(25) Butanoyl-CoA => Crotonoyl-CoA. Butanoyl-CoA + FAD <=> FADH2 + Crotonoyl-CoA (R01175, EC 1.3.8.1, 1.3.8.7, 1.3.99.-). Catalysed by butyryl-CoA dehydrogenase: QDY63_15270; acyl-CoA dehydrogenase: QDY63_12275, QDY63_13685, QDY63_20895; acyl-CoA dehydrogenase: QDY63_09805, QDY63_13440.
(26) Crotonoyl-CoA <=> (S)-3-Hydroxybutanoyl-CoA. (S)-3-Hydroxybutanoyl-CoA <=> Crotonoyl-CoA + H2O (R03026, EC 4.2.1.17). Catalysed by enoyl-CoA hydratase: QDY63_15275; 3-hydroxyacyl-CoA dehydrogenase / enoyl-CoA hydratase / 3-hydroxybutyryl-CoA epimerase: QDY63_21380; 3-hydroxyacyl-CoA dehydrogenase / enoyl-CoA hydratase / 3-hydroxybutyryl-CoA epimerase / enoyl-CoA isomerase: fadB.
(27) (S)-3-Hydroxybutanoyl-CoA <=> Acetoacetyl-CoA. (S)-3-Hydroxybutanoyl-CoA + NAD+ <=> Acetoacetyl-CoA + NADH + H+ (R01975, EC 1.1.1.35). Catalysed by 3-hydroxyacyl-CoA dehydrogenase / enoyl-CoA hydratase / 3-hydroxybutyryl-CoA epimerase: QDY63_21380; 3-hydroxyacyl-CoA dehydrogenase / enoyl-CoA hydratase / 3-hydroxybutyryl-CoA epimerase / enoyl-CoA isomerase: fadB; 3-hydroxyacyl-CoA dehydrogenase: QDY63_08215.
(28) Acetoacetyl-CoA <=> Acetyl-CoA. 2 Acetyl-CoA <=> CoA + Acetoacetyl-CoA (R00238, EC 2.3.1.16, 2.3.1.9). Catalysed by acetyl-CoA C-acetyltransferase: QDY63_04600, QDY63_12400, QDY63_13455, QDY63_15265, QDY63_21385; acetyl-CoA acyltransferase: QDY63_08265, QDY63_20120, fadA.

[Further reactions]
Hexadecanoic acid <=> Palmitoyl-CoA. ATP + Hexadecanoic acid + CoA <=> AMP + Palmitoyl-CoA + Diphosphate (R01280, EC 6.2.1.3). Catalysed by long-chain-fatty-acid---CoA ligase: QDY63_09620, QDY63_13460, fadD1 (QDY63_22265), fadD2 (QDY63_22270).
(S)-3-Hydroxybutanoyl-CoA <=> (R)-3-Hydroxybutanoyl-CoA (R03276, EC 5.1.2.3). Catalysed by 3-hydroxyacyl-CoA dehydrogenase / enoyl-CoA hydratase / 3-hydroxybutyryl-CoA epimerase: QDY63_21380; 3-hydroxyacyl-CoA dehydrogenase / enoyl-CoA hydratase / 3-hydroxybutyryl-CoA epimerase / enoyl-CoA isomerase: fadB.
Glutaryl-CoA => Crotonoyl-CoA. Glutaryl-CoA + FAD <=> FADH2 + Crotonoyl-CoA + CO2 (R02487, EC 1.3.8.6). Catalysed by glutaryl-CoA dehydrogenase: QDY63_01930.
cis,cis-3,6-Dodecadienoyl-CoA <=> trans,cis-Lauro-2,6-dienoyl-CoA (R04756, EC 5.3.3.8). Catalysed by 3-hydroxyacyl-CoA dehydrogenase / enoyl-CoA hydratase / 3-hydroxybutyryl-CoA epimerase / enoyl-CoA isomerase: fadB.
Primary alcohol <=> Aldehyde. Primary alcohol + NAD+ <=> Aldehyde + NADH + H+ (R00623, EC 1.1.1.1). Catalysed by S-(hydroxymethyl)glutathione dehydrogenase / alcohol dehydrogenase: QDY63_07335; alcohol dehydrogenase: yiaY (QDY63_07880).
Aldehyde <=> Fatty acid. Aldehyde + NAD+ + H2O <=> Fatty acid + NADH + H+ (R00631, EC 1.2.1.3). Catalysed by aldehyde dehydrogenase (NAD+): QDY63_15590, QDY63_19140.
Fatty acid => omega-Hydroxy fatty acid. Fatty acid + Oxygen + 2 Reduced rubredoxin + 2 H+ <=> omega-Hydroxy fatty acid + 2 Oxidized rubredoxin + H2O (R01347, EC 1.14.15.3). Catalysed by alkane 1-monooxygenase: QDY63_13420.
Oxidized rubredoxin => Reduced rubredoxin. 2 Reduced rubredoxin + NAD+ + H+ <=> 2 Oxidized rubredoxin + NADH (R02000, EC 1.18.1.1). Catalysed by rubredoxin---NAD+ reductase: QDY63_00395.
Reduced rubredoxin + Alkane => Primary alcohol + Oxidized rubredoxin. Alkane + 2 Reduced rubredoxin + Oxygen + 2 H+ <=> 2 Oxidized rubredoxin + Primary alcohol + H2O (R02281, EC 1.14.15.3). Catalysed by alkane 1-monooxygenase: QDY63_13420.

[Modules complete in this genome]
beta-Oxidation, acyl-CoA synthesis (M00086)
beta-Oxidation (M00087)
